IAA biosynthesis VI (via indole-3-acetamide)

Organism: Phoenix dactylifera
Source: Plant Reactome R-PDA-1119388; GO: obsolete indoleacetic acid biosynthetic process via tryptophan (GO:0009848)

Inferred computationally, by protein orthology, from the curated rice pathway; names of forms and residue numbers follow that pathway's proteins.

Part of: Hormone signaling, transport, and metabolism

Steps:

Reaction 1: indole acetamide hydrolase/amidase
Equation: indole-3-acetamide + H2O => IAA + NH3
Compartment: cytosol
Catalysed by: PDK_30s6550983g001, amidase activity (EC 3.5.1.4)
Where:
  IAA = indole-3-acetic acid

Genes (1): PDK_30s6550983g001